Organism: Campylobacter showae RM3277. Proteins placed by automatic annotation (unreviewed entries).

Sub-pathway: prephenate from chorismate
Step 1 of 1: chorismate mutase (EC 5.4.99.5); prephenate dehydratase (EC 4.2.1.51). Genes: pheA (CAMSH0001_1956, C6RE64)
  chorismate = prephenate [RHEA:13897]
  prephenate + H(+) = 3-phenylpyruvate + CO2 + H2O [RHEA:21648]

Pathway: prephenate biosynthesis (metabolic intermediate biosynthesis) in Campylobacter showae RM3277.
